One subsystem of AGORA2 Bacteroides acidifaciens ERR2221208, a genome-scale metabolic model of Bacteroides acidifaciens ERR2221208, version 2.01: 4 reactions and 8 genes.

reaction | equation | compartment | EC | gene rule | PMID
arabinotriose arabinosidase, periplasmatic | Arabinotriose + 2 Water => 3 L-arabinose | periplasm | - | - | -
a-galactosidase (melibiose) | Water + Melibiose => D-Galactose + D-glucose | cytosol | 3.2.1.22 | ERR2221208.contigs.RAST.CDS.3364 or ERR2221208.contigs.RAST.CDS.4190 or ERR2221208.contigs.RAST.CDS.4188 or ERR2221208.contigs.RAST.CDS.3904 or ERR2221208.contigs.RAST.CDS.4187 or ERR2221208.contigs.RAST.CDS.4277 or ERR2221208.contigs.RAST.CDS.3899 or ERR2221208.contigs.RAST.CDS.3363 | -
a-galactosidase (stachyose) | Water + Stachyose <=> D-Galactose + Raffinose | cytosol | 3.2.1.22 | ERR2221208.contigs.RAST.CDS.4187 or ERR2221208.contigs.RAST.CDS.4277 or ERR2221208.contigs.RAST.CDS.3899 or ERR2221208.contigs.RAST.CDS.3363 or ERR2221208.contigs.RAST.CDS.3364 or ERR2221208.contigs.RAST.CDS.4190 or ERR2221208.contigs.RAST.CDS.4188 or ERR2221208.contigs.RAST.CDS.3904 | -
Raffinose galactohydrolase | Water + Raffinose => D-Galactose + Sucrose | cytosol | 3.2.1.22 | ERR2221208.contigs.RAST.CDS.3364 or ERR2221208.contigs.RAST.CDS.4190 or ERR2221208.contigs.RAST.CDS.4188 or ERR2221208.contigs.RAST.CDS.3904 or ERR2221208.contigs.RAST.CDS.4277 or ERR2221208.contigs.RAST.CDS.4187 or ERR2221208.contigs.RAST.CDS.3363 or ERR2221208.contigs.RAST.CDS.3899 | -

Subsystem: Plant polysaccharide degradation